Aminoacyl-tRNA biosynthesis in unclassified Lachnospiraceae (metagenomic species pangenome msp_0548)
Subsystem of Gut microbiome atlas model msp_0548, a genome-scale metabolic model of unclassified Lachnospiraceae (metagenomic species pangenome msp_0548). It holds 18 reactions.
The model file names no subsystems; reactions are grouped by the subsystem or pathway that their identifiers have in BiGG, VMH, KEGG or MetaCyc, so a group may be only a fragment of its pathway.

1. L-Tyrosine:tRNA(Tyr) ligase (AMP-forming) (rxn06280), EC 6.1.1.1
   ATP + H+ + L-Tyrosine + tRNA(Tyr) => PPi + AMP + L-Tyrosyl-tRNA(Tyr)  (cytosol)

2. L-Alanine:tRNA(Ala) ligase (AMP-forming) (rxn06300), EC 6.1.1.7
   ATP + L-Alanine + H+ + tRNA(Ala) => PPi + AMP + L-Alanyl-tRNA  (cytosol)

3. L-Arginine:tRNA(Arg) ligase (AMP-forming) (rxn06432), EC 6.1.1.19
   ATP + L-Arginine + H+ + tRNA(Arg) => PPi + AMP + L-Arginyl-tRNA  (cytosol)

4. L-Asparagine:tRNA(Asn) ligase (AMP-forming) (rxn06434), EC 6.1.1.22
   ATP + H+ + L-Asparagine + tRNA(Asn) => PPi + AMP + Asn-tRNA(Asn)  (cytosol)

5. L-Cysteine:tRNA(Cys) ligase (AMP-forming) (rxn06435), EC 6.1.1.16
   ATP + H+ + L-Cysteine + tRNA(Cys) => PPi + AMP + L-Cysteinyl-tRNA(Cys)  (cytosol)

6. L-Glutamine:tRNA(Gln) ligase (AMP-forming) (rxn06437), EC 6.1.1.18
   ATP + L-Glutamine + H+ + tRNA(Gln) => PPi + AMP + Gln-tRNA(Gln)  (cytosol)

7. Glycine:tRNA(Gly) ligase (AMP-forming) (rxn06438), EC 6.1.1.14
   ATP + Glycine + H+ + tRNA(Gly) => PPi + AMP + Glycyl-tRNA(Gly)  (cytosol)

8. L-Histidine:tRNA(His) ligase (AMP-forming) (rxn06439), EC 6.1.1.21
   ATP + H+ + L-Histidine + tRNA(His) => PPi + AMP + L-Histidyl-tRNA(His)  (cytosol)

9. L-Isoleucine:tRNA(Ile) ligase (AMP-forming) (rxn06440), EC 6.1.1.5
   ATP + H+ + L-Isoleucine + tRNA(Ile) => PPi + AMP + L-Isoleucyl-tRNA(Ile)  (cytosol)

10. L-Leucine:tRNA(Leu) ligase (AMP-forming) (rxn06441), EC 6.1.1.4
   ATP + H+ + L-Leucine + tRNA(Leu) => PPi + AMP + L-Leucyl-tRNA  (cytosol)

11. L-Methionine:tRNAMet ligase (AMP-forming) (rxn06443), EC 6.1.1.10
   ATP + L-Methionine + H+ + tRNA(Met) => PPi + AMP + L-Methionyl-tRNA  (cytosol)

12. L-Phenylalanine:tRNA(Ala) ligase (AMP-forming) (rxn06444), EC 6.1.1.20
   ATP + L-Phenylalanine + H+ + tRNA(Phe) => PPi + AMP + L-Phenylalanyl-tRNA(Phe)  (cytosol)

13. L-Proline:tRNA(Pro) ligase (AMP-forming) (rxn06445), EC 6.1.1.15
   ATP + H+ + L-Proline + tRNA(Pro) => PPi + AMP + L-Prolyl-tRNA(Pro)  (cytosol)

14. L-Serine:tRNA(Ser) ligase (AMP-forming) (rxn06446), EC 6.1.1.11
   ATP + L-Serine + tRNA(Ser) => PPi + AMP + L-Seryl-tRNA(Ser)  (cytosol)

15. L-Threonine:tRNA(Thr) ligase (AMP-forming) (rxn06447), EC 6.1.1.3
   ATP + L-Threonine + tRNA(Thr) => PPi + AMP + L-Threonyl-tRNA(Thr)  (cytosol)

16. L-Tryptophan -tRNA(Trp) ligase (AMP-forming) (rxn06448), EC 6.1.1.2
   ATP + L-Tryptophan + H+ + tRNA(Trp) => PPi + AMP + L-Tryptophanyl-tRNA(Trp)  (cytosol)

17. L-Valine:tRNAVal ligase (AMP-forming) (rxn06449), EC 6.1.1.9
   ATP + H+ + L-Valine + tRNA(Val) => PPi + AMP + L-Valyl-tRNA(Val)  (cytosol)

18. L-Aspartate:tRNA(Asp) ligase (AMP-forming) (rxn06936), EC 6.1.1.12, 6.1.1.23
   ATP + L-Aspartate + H+ + tRNA(Asp) => PPi + AMP + L-Aspartyl-tRNA(Asp)  (cytosol)